Virion - Hepatitis viruses - Phaenicophaeus curvirostris (chestnut-breasted malkoha)
KEGG pathway pcur03272
Organism: Phaenicophaeus curvirostris (chestnut-breasted malkoha) (Eukaryotes > Animals > Birds > other Neoaves)
Derived from the reference map by orthology, which does not show that the pathway is active here.
Only part of this genome's gene assignments is listed here.
Class: Genetic Information Processing > Information processing in viruses

[Genes]
  DPP4 (138722717): dipeptidyl-peptidase 4 [K01278; EC 3.4.14.5]
  EGFR (138722037): epidermal growth factor receptor [K04361; EC 2.7.10.1]
  138716748: claudin [K06087]
  138716749: claudin [K06087]
  CLDN14 (138716755): claudin [K06087]
  CLDN34 (138716784): claudin [K06087]
  CLDN20 (138717472): claudin [K06087]
  CLDN23 (138719567): claudin [K06087]
  138720374: claudin [K06087]
  138720375: claudin [K06087]
  CLDN12 (138721966): claudin [K06087]
  CLDN16 (138724504): claudin [K06087]
  CLDN11 (138724507): claudin [K06087]
  CLDN1 (138724532): claudin [K06087]
  138724685: claudin [K06087]
  CLDN18 (138724892): claudin [K06087]
  CLDN2 (138726090): claudin [K06087]
  CLDN5 (138728080): claudin [K06087]
  138729472: claudin [K06087]
  138729622: claudin [K06087]
  CLDN4 (138729623): claudin [K06087]
  138730127: claudin [K06087]
  CLDN19 (138730136): claudin [K06087]
  CLDN25 (138730869): claudin [K06087]
  CLDN10 (138732517): claudin [K06087]
  OCLN (138731982): occludin [K06088]
  HSPG2 (138730077): basement membrane-specific heparan sulfate proteoglycan core protein [K06255]
  LAMP2 (138726160): lysosomal-associated membrane protein 1/2 [K06528]
  LAMP1 (138731812): lysosomal-associated membrane protein 1/2 [K06528]
  TSG101 (138721075): ESCRT-I complex subunit TSG101 [K12183]
  CHMP1B (138726012): charged multivesicular body protein 1 [K12197]
  CHMP1A (138726402): charged multivesicular body protein 1 [K12197]
  SCARB1 (138728205): scavenger receptor class B, member 1 [K13885]
  CHMP7 (138731501): charged multivesicular body protein 7 [K15053]
  IST1 (138726469): vacuolar protein sorting-associated protein IST1 [K19476]
